Organism: Salvia bowleyana
Source: MapMan bin assignment (PLAZA 5.0)

Genes assigned to this bin (6):
SalBow6G5972, SalBow1G6906, SalBow6G3421, SalBow2G0777, SalBow1G4169, SalBow6G3496

MapMan bin: Lipid metabolism > lipid degradation > phospholipase activities > phospholipase D activities > phospholipase D (PLD-alpha)
Identifier: 5.7.2.4.1
Parent bin: Lipid metabolism > lipid degradation > phospholipase activities > phospholipase D activities
